# External stimuli response > virus > tobamovirus multiplication

Organism: Musa acuminata
Source: MapMan bin assignment (PLAZA 5.0)

External stimuli response > virus > tobamovirus multiplication > replication host factor (TOM1) (9):
Ma01_g11130, Ma03_g06420, Ma03_g15060, Ma03_g28210, Ma08_g03510, Ma08_g13610, Ma09_g24300, Ma09_g30800, Ma10_g10280

External stimuli response > virus > tobamovirus multiplication > replication host factor (TOM2A) (4):
Ma04_g32960, Ma04_g27560, Ma05_g16080, Ma04_g21000

External stimuli response > virus > tobamovirus multiplication > replication host factor (TOM2B) (1):
Ma05_g12490

External stimuli response > virus > tobamovirus multiplication > small GTPase (ARL8) (4):
Ma01_g15920, Ma06_g24890, Ma08_g31400, Ma11_g11610

Identifier: 26.11.2
Parent bin: External stimuli response > virus
Child terms with annotated genes: External stimuli response > virus > tobamovirus multiplication > replication host factor (TOM1) (9); External stimuli response > virus > tobamovirus multiplication > replication host factor (TOM2A) (4); External stimuli response > virus > tobamovirus multiplication > replication host factor (TOM2B) (1); External stimuli response > virus > tobamovirus multiplication > small GTPase (ARL8) (4)
